A KEGG organism pathway
Organism: Varroa destructor (honeybee mite) (Eukaryotes > Animals > other Arthropods > Chelicerates)
The steps and any description are KEGG's general ones. This genome's genes are matched to them by orthology.

## Reaction sequence 1 (genes listed for only part of it)
Step 1: 2,22,25-Trideoxyecdysone => 2,22-Dideoxyecdysone. Reaction R08133. No gene is listed for this step.
Step 2: 2,22-Dideoxyecdysone => 2-Deoxyecdysone. 2,22-Dideoxyecdysone + Oxygen + 2 Reduced adrenal ferredoxin + 2 H+ <=> 2-Deoxyecdysone + 2 Oxidized adrenal ferredoxin + H2O (R08134, EC 1.14.15.44). Catalysed by 3-dehydro-2,22-dideoxyecdysone 22-hydroxylase: 111252580, 111255216.
Step 3: 2-Deoxyecdysone <=> Ecdysone (R08135, EC 1.14.-.-). Catalysed by ecdysteroid 2-hydroxylase: 111253188.
Step 4: Ecdysone => 20-Hydroxyecdysone. Ecdysone + Reduced acceptor + Oxygen <=> 20-Hydroxyecdysone + Acceptor + H2O (R02374, EC 1.14.99.22). Catalysed by ecdysone 20-monooxygenase: 111245503.

## Further reactions
* 2-trans,6-trans-Farnesal => Farnesoic acid. 2-trans,6-trans-Farnesal + NAD+ + H2O <=> Farnesoic acid + NADH + H+ (R08146, EC 1.2.1.3). Catalysed by aldehyde dehydrogenase (NAD+): 111251881, Aldh (111252993), 111246401.
* Farnesoic acid => Methyl farnesoate. Farnesoic acid + S-Adenosyl-L-methionine <=> Methyl farnesoate + S-Adenosyl-L-homocysteine (R08147, EC 2.1.1.325). Catalysed by juvenile hormone-III synthase: jhamt (111244745), 111253332.
* Juvenile hormone III acid => Juvenile hormone III. Juvenile hormone III acid + S-Adenosyl-L-methionine <=> Juvenile hormone III + S-Adenosyl-L-homocysteine (R08151, EC 2.1.1.325). Catalysed by juvenile hormone-III synthase: jhamt, 111253332.
* Juvenile hormone III => Juvenile hormone III acid. Juvenile hormone III + H2O <=> Juvenile hormone III acid + Methanol (R08149, EC 3.1.1.59). Catalysed by juvenile-hormone esterase: 111247698.
* (10S)-Juvenile hormone III diol => (10S)-Juvenile hormone III acid diol. (10S)-Juvenile hormone III diol + H2O <=> (10S)-Juvenile hormone III acid diol + Methanol (R08150, EC 3.1.1.59). Catalysed by juvenile-hormone esterase: 111247698.
* 7-Dehydrocholesterol <=> 14alpha-Hydroxy-5beta-cholest-7-ene-3,6-dione (R08132). Catalysed by cytochrome P450 family 307 subfamily A: 111246028.
* 2,22-Dideoxy-3-dehydroecdysone => 3-Dehydro-2-deoxyecdysone. 2,22-Dideoxy-3-dehydroecdysone + Oxygen + 2 Reduced adrenal ferredoxin + 2 H+ <=> 3-Dehydro-2-deoxyecdysone + 2 Oxidized adrenal ferredoxin + H2O (R08138, EC 1.14.15.44). Catalysed by 3-dehydro-2,22-dideoxyecdysone 22-hydroxylase: 111252580, 111255216.
* 3-Dehydro-2-deoxyecdysone <=> 3-Dehydroecdysone (R08139, EC 1.14.-.-). Catalysed by ecdysteroid 2-hydroxylase: 111253188.

Name of this pathway: Insect hormone biosynthesis - Varroa destructor (honeybee mite)
KEGG pathway vde00981
Class: Metabolism > Metabolism of terpenoids and polyketides
